Organism: Sutterella parvirubra YIT 11816
Category: Metabolite Pathway / Metabolic
Propagated by homology from SMP0002040

Description
Uracil is a pyrimidine nucleobase found in RNA, and can be used as a source of nitrogen for E. coli. There are at least three pathways through which uracil is degraded. This one begins with uracil, which originates from purine degradation. The putative monooxygenase enzyme rutA catalyzes the breakdown of uracil into peroxyaminoacrylate, using FMNH2 as a cofactor. Peroxyaminoacrylate is then broken down into both carbamic acid and 3-aminoacrylate following the addition of a water molecule by the putative isochorismatase family protein rutB. Carbamic acid can then spontaneously, with the addition of a hydrogen ion, split into an ammonium ion and a molecule of carbon dioxide. 3-aminoacrylate, on the other hand, is catalyzed by the UPF0076 protein rutC to form 2-aminoacrylic acid. This compound enters into a reaction catalyzed by protein rutD, which adds a water molecule and hydrogen ion and forms malonic semialdehyde with ammonium being a byproduct. Finally, the putative NADH dehydrogenase/NAD(P)H nitroreductase rutE complex converts malonic semialdehyde into hydroxypropionic acid, which is then used to form other necessary chemicals. The ammonium ions produced will be the important source of nitrogen for the bacteria.

Proteins
3-oxoacyl-[acyl-carrier-protein] reductase; tRNA pseudouridine synthase A

Genes in the diagram
HMPREF9440_00991, HMPREF9440_02511, HMPREF9440_00377, HMPREF9440_01585, truA, HMPREF9440_00232

Compounds and other labels in the diagram
2-Aminoacrylic acid; 3-Aminoacrylate; Ammonium; an unknown oxidized electron acceptor; an unknown reduced electron acceptor; Carbamic acid; Carbon dioxide; Flavin Mononucleotide; FMNH2; Hydrogen Ion; Hydroxypropionic acid; Malonic semialdehyde; NADP; NADPH; Oxygen; Peroxyaminoacrylate; Protein; Uracil; Water

Pathway: Uracil Degradation III (SMP0471383, PW491943)